EMBL GEMs Glycomyces sambucus CGMCC 4 3147: Glyoxylate and dicarboxylate metabolism
Organism: Glycomyces sambucus CGMCC 4 3147
3 reactions and 4 genes.
The model file names no subsystems; reactions are grouped by the subsystem or pathway that their identifiers have in BiGG, VMH, KEGG or MetaCyc, so a group may be only a fragment of its pathway.

1. Glycolate oxidase, EC 1.1.3.15
   Glycolate + O2 → Glyoxylate + Hydrogen peroxide  (cytosol)
   Genes: WP_091050667.1 or WP_091053978.1

2. Glyoxylate oxidase
   Glyoxylate + H2O + NAD+ → 2 H+ + NADH + Oxalate  (cytosol)
   Genes: WP_091048483.1

3. Glycine oxidase, EC 1.4.3.19, 1.4.3.3
   Glycine + H2O + O2 → Glyoxylate + Hydrogen peroxide + Ammonium  (cytosol)
   Genes: WP_091054361.1